Organism: Solanum lycopersicum
Source: MapMan bin assignment (PLAZA 5.0)

Genes assigned to this bin (3):
- LOC101249330 (2-oxoglutarate-dependent dioxygenase DAO-like)
- LOC101268251 (2-oxoglutarate-dependent dioxygenase DAO)
- Solyc02g068310.4

MapMan bin: Phytohormone action > auxin > conjugation and degradation > indole-3-acetic acid dioxygenase
Identifier: 11.2.3.4
Parent bin: Phytohormone action > auxin > conjugation and degradation
